Pathway: Flagellar assembly - Flavobacteriaceae bacterium AU392
KEGG pathway fbq02040
Organism: Flavobacteriaceae bacterium AU392 (Prokaryotes > Bacteria > Bacteroidota > unclassified Flavobacteriaceae)
Genes are placed on KEGG's reference pathway by orthology. The organism may not use every step.
Class: Cellular Processes > Cell motility

Genes
* D1817_13680: sigma-70 family RNA polymerase sigma factor [K03086]
* rpoN (D1817_03025): RNA polymerase sigma-54 factor [K03092]
